MapMan bin: Vesicle trafficking > endomembrane trafficking > protein recycling > Retromer protein recycling complex > VPS26 component
Species: Ostreococcus lucimarinus
Database: MapMan bin assignment (Mercator4 X4, Ensembl Plants 39)
Identifier: 22.6.5.3.3
Parent bin: Vesicle trafficking > endomembrane trafficking > protein recycling > Retromer protein recycling complex

Genes assigned to this bin (1):
- OSTLU_37043 (hypothetical protein)
